PpGpp biosynthesis in Aurantimicrobium photophilum

Class: Purine metabolism. Proteins placed by automatic annotation (unreviewed entries).

Sub-pathway: ppGpp from GTP
Step 1 of 2: GTP diphosphokinase (EC 2.7.6.5). Genes: AURMO_00788 (A0A2Z3S1Z0)
  GTP + ATP = guanosine 3'-diphosphate 5'-triphosphate + AMP [RHEA:22088]
